Organism: Bagarius yarrelli. Proteins placed by automatic annotation (unreviewed entries).

Sub-pathway: N-acetyl-alpha-D-glucosamine 1-phosphate from alpha-D-glucosamine 6-phosphate (route I)
Step 1 of 2: glucosamine-phosphate N-acetyltransferase (EC 2.3.1.4). Genes: Baya_13442 (A0A556V5L5)
  D-glucosamine 6-phosphate + acetyl-CoA = N-acetyl-D-glucosamine 6-phosphate + CoA + H(+) [RHEA:10292]
Step 2 of 2: phosphoacetylglucosamine mutase (EC 5.4.2.3). Genes: Baya_13749 (A0A556V8D8)
  N-acetyl-alpha-D-glucosamine 1-phosphate = N-acetyl-D-glucosamine 6-phosphate [RHEA:23804]

Pathway: UDP-N-acetyl-alpha-D-glucosamine biosynthesis (nucleotide-sugar biosynthesis) in Bagarius yarrelli.
